A KEGG organism pathway
Organism: Corynebacterium crudilactis (Prokaryotes > Bacteria > Actinomycetota > Corynebacterium)
Derived from the reference map by orthology, which does not show that the pathway is active here.

Reaction sequence 1:
(1) D-Fructose 6-phosphate => D-Glucosamine 6-phosphate. L-Glutamine + D-Fructose 6-phosphate <=> L-Glutamate + D-Glucosamine 6-phosphate (R00768, EC 2.6.1.16). Catalysed by glutamine---fructose-6-phosphate transaminase (isomerizing): ccrud_10005.
(2) D-Glucosamine 6-phosphate <=> alpha-D-Glucosamine 1-phosphate. alpha-D-Glucosamine 1-phosphate <=> D-Glucosamine 6-phosphate (R02060, EC 5.4.2.10). Catalysed by phosphoglucosamine mutase: ccrud_02975, ccrud_14615.
(3) alpha-D-Glucosamine 1-phosphate => N-Acetyl-alpha-D-glucosamine 1-phosphate. Acetyl-CoA + alpha-D-Glucosamine 1-phosphate <=> CoA + N-Acetyl-alpha-D-glucosamine 1-phosphate (R05332, EC 2.3.1.157). Catalysed by bifunctional UDP-N-acetylglucosamine pyrophosphorylase / glucosamine-1-phosphate N-acetyltransferase: ccrud_04670.
(4) N-Acetyl-alpha-D-glucosamine 1-phosphate => UDP-N-acetyl-alpha-D-glucosamine. UTP + N-Acetyl-alpha-D-glucosamine 1-phosphate <=> Diphosphate + UDP-N-acetyl-alpha-D-glucosamine (R00416, EC 2.7.7.23). Catalysed by bifunctional UDP-N-acetylglucosamine pyrophosphorylase / glucosamine-1-phosphate N-acetyltransferase: ccrud_04670.
(5) UDP-N-acetyl-alpha-D-glucosamine => UDP-N-acetyl-3-(1-carboxyvinyl)-D-glucosamine. Phosphoenolpyruvate + UDP-N-acetyl-alpha-D-glucosamine <=> UDP-N-acetyl-3-(1-carboxyvinyl)-D-glucosamine + Orthophosphate (R00660, EC 2.5.1.7). Catalysed by UDP-N-acetylglucosamine 1-carboxyvinyltransferase: ccrud_11500.
(6) UDP-N-acetyl-3-(1-carboxyvinyl)-D-glucosamine => UDP-N-acetylmuramate. UDP-N-acetylmuramate + NAD+ <=> UDP-N-acetyl-3-(1-carboxyvinyl)-D-glucosamine + NADH + H+ (R03191, EC 1.3.1.98). Catalysed by UDP-N-acetylmuramate dehydrogenase: ccrud_02095. Alternatively: UDP-N-acetylmuramate + NADP+ <=> UDP-N-acetyl-3-(1-carboxyvinyl)-D-glucosamine + NADPH + H+ (R03192, EC 1.3.1.98). Catalysed by UDP-N-acetylmuramate dehydrogenase: ccrud_02095.

Reaction sequence 2:
(1) alpha-D-Glucose => alpha-D-Glucose 6-phosphate. ATP + alpha-D-Glucose <=> ADP + alpha-D-Glucose 6-phosphate (R01786, EC 2.7.1.2). Catalysed by glucokinase: ccrud_11940, ccrud_09580. Alternatively: Polyphosphate + alpha-D-Glucose <=> Polyphosphate + alpha-D-Glucose 6-phosphate (R02189, EC 2.7.1.63). Catalysed by polyphosphate glucokinase: ccrud_08225.
(2) alpha-D-Glucose 6-phosphate <=> D-Glucose 1-phosphate. D-Glucose 1-phosphate <=> alpha-D-Glucose 6-phosphate (R00959, EC 5.4.2.2). Catalysed by phosphoglucomutase: ccrud_11405.
(3) D-Glucose 1-phosphate <=> UDP-glucose. UTP + D-Glucose 1-phosphate <=> Diphosphate + UDP-glucose (R00289, EC 2.7.7.9). Catalysed by UTP--glucose-1-phosphate uridylyltransferase: ccrud_04355, ccrud_01950.

Reaction sequence 3:
(1) D-Fructose 6-phosphate <=> D-Mannose 6-phosphate. D-Mannose 6-phosphate <=> D-Fructose 6-phosphate (R00772, EC 5.3.1.8). Catalysed by mannose-6-phosphate isomerase: ccrud_03645.
(2) D-Mannose 6-phosphate <=> D-Mannose 1-phosphate (R01818, EC 5.4.2.8). Catalysed by phosphomannomutase: ccrud_03635, ccrud_03410.
(3) D-Mannose 1-phosphate <=> GDP-mannose. GTP + D-Mannose 1-phosphate <=> Diphosphate + GDP-mannose (R00885, EC 2.7.7.13). Catalysed by mannose-1-phosphate guanylyltransferase: ccrud_03615.

Reaction sequence 4:
(1) UDP-glucose <=> UDP-alpha-D-galactose (R00291, EC 5.1.3.2). Catalysed by UDP-glucose 4-epimerase: ccrud_01675, ccrud_02865, ccrud_08280.
(2) UDP-alpha-D-galactose <=> UDP-alpha-D-galactofuranose (R00505, EC 5.4.99.9). Catalysed by UDP-galactopyranose mutase: ccrud_13145.

Reaction sequence 5 (genes listed for only part of it):
(1) UDP-glucose => UDP-glucuronate. UDP-glucose + H2O + 2 NAD+ <=> UDP-glucuronate + 2 NADH + 2 H+ (R00286, EC 1.1.1.22). Catalysed by UDPglucose 6-dehydrogenase: ccrud_02850, ccrud_12840.
(2) UDP-glucuronate => UDP-D-xylose. UDP-glucuronate <=> UDP-D-xylose + CO2 (R01384, EC 4.1.1.35). Catalysed by UDP-glucuronate decarboxylase: ccrud_02875.
(3) UDP-D-xylose <=> UDP-L-arabinose. Reaction R01473. No gene is listed for this step.

Further reactions:
N-Acetylmuramic acid 6-phosphate => N-Acetylmuramate. N-Acetylmuramic acid 6-phosphate + H2O <=> N-Acetylmuramate + Orthophosphate (R11785, EC 3.1.3.105). Catalysed by N-acetyl-D-muramate 6-phosphate phosphatase: ccrud_00915.
alpha-D-Galactose => alpha-D-Galactose 1-phosphate. ATP + alpha-D-Galactose <=> ADP + alpha-D-Galactose 1-phosphate (R01092, EC 2.7.1.6). Catalysed by galactokinase: ccrud_09830.
D-Glucosamine 6-phosphate => D-Fructose 6-phosphate. D-Glucosamine 6-phosphate + H2O <=> D-Fructose 6-phosphate + Ammonia (R00765, EC 3.5.99.6). Catalysed by glucosamine-6-phosphate deaminase: ccrud_11925.
N-Acetyl-D-mannosamine 6-phosphate <=> N-Acetyl-D-glucosamine 6-phosphate. N-Acetyl-D-glucosamine 6-phosphate <=> N-Acetyl-D-mannosamine 6-phosphate (R02087, EC 5.1.3.9). Catalysed by N-acylglucosamine-6-phosphate 2-epimerase: ccrud_11945.
N-Acetyl-D-glucosamine 6-phosphate => D-Glucosamine 6-phosphate. N-Acetyl-D-glucosamine 6-phosphate + H2O <=> D-Glucosamine 6-phosphate + Acetate (R02059, EC 3.5.1.25). Catalysed by N-acetylglucosamine-6-phosphate deacetylase: ccrud_11930.
Chitobiose => N-Acetyl-D-glucosamine. Chitobiose + H2O <=> 2 N-Acetyl-D-glucosamine (R00022, EC 3.2.1.52). Catalysed by beta-N-acetylhexosaminidase: ccrud_12970.
alpha-D-Glucose 6-phosphate <=> beta-D-Fructose 6-phosphate (R02740, EC 5.3.1.9). Catalysed by glucose-6-phosphate isomerase: ccrud_04200.
alpha-D-Glucose 6-phosphate <=> D-Fructose 6-phosphate (R13199, EC 5.3.1.9). Catalysed by glucose-6-phosphate isomerase: ccrud_04200.
D-Glucose 1-phosphate <=> ADP-glucose. ATP + D-Glucose 1-phosphate <=> Diphosphate + ADP-glucose (R00948, EC 2.7.7.27). Catalysed by glucose-1-phosphate adenylyltransferase: ccrud_05395.
UDP-L-arabinose <=> UDP-L-arabinofuranose (R09009, EC 5.4.99.9). Catalysed by UDP-galactopyranose mutase: ccrud_13145.

Other genes on the map:
ccrud_11890: oxidoreductase [K13020; EC 1.1.1.335]

The pathway described above: Amino sugar and nucleotide sugar metabolism - Corynebacterium crudilactis
KEGG pathway ccjz00520
Class: Metabolism > Glycan biosynthesis and metabolism

Modules complete in this genome:
UDP-Glc biosynthesis, Glc => UDP-Glc (M00549)
UDP-GlcNAc biosynthesis, prokaryotes, Fru-6P => UDP-GlcNAc (M00909)
UDP-MurNAc biosynthesis, Fru-6P => UDP-MurNAc (M00995)
UDP-Galf biosynthesis, UDP-Glc => UDP-Galf (M01004)
GDP-Man biosynthesis, Fru-6P => GDP-Man (M01000)
